# Klebsiella aerogenes EA1509E

Carbohydrate-active enzymes of this genome, by CAZy family (locus or protein name [GenBank protein]).
Taxonomy ID: 935296
Lineage: cellular organisms; Bacteria; Pseudomonadati; Pseudomonadota; Gammaproteobacteria; Enterobacterales; Enterobacteriaceae; Klebsiella; Klebsiella aerogenes
Glycoside Hydrolases (GH) in 76 proteins; GlycosylTransferases (GT) in 40 proteins; Polysaccharide Lyases (PL) in 1 proteins; Carbohydrate Esterases (CE) in 6 proteins; Carbohydrate-Binding Modules (CBM) in 14 proteins

GH1 (8): ORF [CCG33667.1]; ORF [CCG34056.1]; ORF [CCG30096.1]; ORF [CCG30299.1]; ORF [CCG31033.1]; ORF [CCG33418.1]; ORF (fragment) [CCG29105.1]; ORF (fragment) [CCG29106.1]
GH2 (2): ORF [CCG30193.1]; ORF [CCG33213.1]
GH3 (3): ORF [CCG29115.1]; ORF [CCG29660.1]; ORF [CCG30636.1]
GH4 (5): ORF [CCG32619.1]; ORF [CCG32235.1]; ORF [CCG32694.1]; ORF [CCG29630.1]; ORF [CCG32103.1]
GH5+CBM35 (1): ORF [CCG30095.1]
GH8 (1): ORF [CCG32815.1]
GH13 (4): ORF [CCG32101.1]; ORF [CCG32772.1]; ORF [CCG30120.1]; ORF [CCG29342.1]
GH18 (1): ORF [CCG29593.1]
GH18+CBM5 (2): ORF [CCG31243.1]; ORF [CCG31837.1]
GH19 (2): ORF [CCG33869.1]; ORF [CCG34038.1]
GH19+CBM73 (1): ORF [CCG31634.1]
GH20 (1): ORF [CCG32097.1]
GH23 (7): ORF [CCG33340.1]; ORF [CCG34028.1]; ORF [CCG31865.1]; ORF [CCG29513.1]; ORF [CCG29019.1]; ORF [CCG32285.1]; ORF [CCG33947.1]
GH23+CBM50+CBM50 (1): ORF [CCG31612.1]
GH24 (3): ORF [CCG32828.1]; ORF [CCG29393.1]; ORF [CCG30847.1]
GH28 (1): ORF [CCG34052.1]
GH31 (2): ORF [CCG31028.1]; ORF [CCG32684.1]
GH32 (2): ORF [CCG30811.1]; ORF [CCG33544.1]
GH33 (1): ORF [CCG30173.1]
GH36 (1): ORF [CCG33161.1]
GH37 (2): ORF [CCG32830.1]; ORF [CCG29515.1]
GH39 (1): ORF [CCG29181.1]
GH43 (1): ORF [CCG31713.1]
GH43+CBM91 (1): ORF [CCG29738.1]
GH63 (1): ORF [CCG33208.1]
GH73 (1): ORF [CCG30781.1]
GH77 (1): ORF [CCG32930.1]
GH88 (1): ORF [CCG33320.1]
GH102 (1): ORF [CCG33575.1]
GH103 (1): ORF [CCG33684.1]
GH104 (1): ORF [CCG33813.1]
GH105 (2): ORF [CCG34050.1]; ORF [CCG29417.1]
GH108 (1): ORF [CCG31839.1]
GH154 (1): ORF [CCG33318.1]
GH186 (2): Glucans biosynthesis protein G precursor [CCG30675.1]; Glucans biosynthesis protein D precursor [CCG29831.1]
GHnc (5): ORF [CCG29263.1]; ORF [CCG32773.1]; ORF [CCG28791.1]; ORF [CCG29385.1]; ORF [CCG32025.1]
GT1 (1): ORF [CCG33326.1]
GT2 (9): ORF [CCG32729.1]; ORF [CCG31527.1]; ORF [CCG32813.1]; ORF [CCG32859.1]; ORF [CCG32225.1]; ORF [CCG32874.1]; ORF [CCG30674.1]; ORF [CCG32733.1]; ORF (fragment) [CCG32745.1]
GT4 (9): ORF [CCG31526.1]; ORF [CCG30876.1]; ORF [CCG31525.1]; ORF [CCG32735.1]; ORF [CCG29191.1]; ORF [CCG32736.1]; ORF (fragment) [CCG29182.1]; ORF (fragment) [CCG29192.1]; ORF (fragment) [CCG29193.1]
GT4+GT4 (1): ORF [CCG29190.1]
GT5 (1): ORF [CCG32922.1]
GT9 (3): ORF [CCG32737.1]; ORF [CCG32738.1]; ORF (fragment) [CCG32739.1]
GT19 (1): ORF [CCG31638.1]
GT20 (1): ORF [CCG29413.1]
GT26 (1): ORF [CCG32431.1]
GT28 (1): ORF [CCG31734.1]
GT30 (1): ORF [CCG32730.1]
GT35 (2): ORF [CCG32923.1]; ORF [CCG32929.1]
GT51 (4): ORF [CCG33975.1]; ORF [CCG31674.1]; ORF [CCG32958.1]; ORF [CCG33096.1]
GT56 (1): ORF [CCG32433.1]
GT83 (1): ORF [CCG32862.1]
GT119 (2): Cell division protein FtsW [CCG31735.1]; Rod shape-determining protein RodA [CCG31200.1]
GT120 (1): Putative ECA polymerase [CCG32432.1]
PL22 (1): ORF [CCG30514.1]
CE4 (1): ORF [CCG30047.1]
CE4+GH153 (1): ORF [CCG32224.1]
CE8 (1): ORF [CCG31089.1]
CE9 (2): ORF [CCG33164.1]; ORF [CCG31173.1]
CE11 (1): ORF [CCG31727.1]
CBM34+GH13 (1): ORF [CCG31486.1]
CBM48+GH13 (2): ORF [CCG32919.1]; ORF [CCG32920.1]
CBM50 (4): ORF [CCG29435.1]; ORF [CCG33436.1]; ORF [CCG33313.1]; ORF [CCG33623.1]
CBMnc (1): ORF [CCG30447.1]